Complex: Predicted complex NUAK2-PHF7-PPP1R12A
Organism: Homo sapiens
Complex Portal accession: CPX-23125

Components:
- PPP1R12A (Protein phosphatase 1 regulatory subunit 12A, UniProt O14974)
- PHF7 (E3 ubiquitin-protein ligase PHF7, UniProt Q9BWX1)
- NUAK2 (NUAK family SNF1-like kinase 2, UniProt Q9H093)

hu.MAP: huMAP3_12994.1
Evidence: machine learning method evidence used in automatic assertion (ECO:0008004)